Nitrogen metabolism in Shewanella algae MARS 14
Subsystem of EMBL GEMs Shewanella algae MARS 14, a genome-scale metabolic model of Shewanella algae MARS 14. It holds 13 reactions and 15 genes.
The model file names no subsystems; reactions are grouped by the subsystem or pathway that their identifiers have in BiGG, VMH, KEGG or MetaCyc, so a group may be only a fragment of its pathway.

reaction | equation | compartment | EC | gene rule | PMID
Allantoinase | Allantoin + H2O -> Allantoate + H+ | cytosol | 3.5.2.5 | WP_028781667.1 or WP_044735271.1 | -
Cyanate aminohydrolase | Cyanate + 3 H+ + Bicarbonate -> 2 CO2 + Ammonium | cytosol | 4.2.1.104 | - | -
Nitrous oxide reductase (nadh) | H+ + Nitrous oxide + NADH -> H2O + NAD+ + Nitrogen | cytosol | 1.7.99.6 | WP_039034224.1 | -
Nitrate reductase (Ubiquinol-8) | Ubiquinol-8 [cytosol] + Nitrate [periplasm] -> Ubiquinone-8 [cytosol] + H2O [periplasm] + Nitrite [periplasm] | several | - | (E1N14_RS10255 and WP_025888064.1 and WP_044735123.1) or (E1N14_RS10255 and WP_025888064.1 and WP_037474093.1 and WP_044735123.1 and WP_044735124.1) | -
Nitrite Reductase (Ubiquinole-8, periplasm) | 3 Ubiquinol-8 [cytosol] + 2 H+ [periplasm] + Nitrite [periplasm] -> 3 Ubiquinone-8 [cytosol] + 2 H2O [periplasm] + Ammonium [periplasm] | several | - | E1N14_RS20650 and WP_028780006.1 and WP_044733844.1 and WP_044735454.1 | -
Nitrite Reductase (Menaquinole-8, periplasm) | 3 Menaquinol 8 [cytosol] + 2 H+ [periplasm] + Nitrite [periplasm] -> 3 Menaquinone 8 [cytosol] + 2 H2O [periplasm] + Ammonium [periplasm] | several | - | E1N14_RS20650 and WP_028780006.1 and WP_044733844.1 and WP_044735454.1 | -
Nitrate reductase (Menaquinol-8) (periplasm) | Menaquinol 8 [cytosol] + Nitrate [periplasm] -> Menaquinone 8 [cytosol] + H2O [periplasm] + Nitrite [periplasm] | several | 1.7.99.4 | E1N14_RS10255 and WP_025888064.1 and WP_044735123.1 | -
Nitric oxide dioxygenase | NADH + 2 Nitric oxide + 2 O2 -> H+ + NAD+ + 2 Nitrate | cytosol | 1.14.12.17 | WP_044733417.1 | -
Nitrate reductase (Cytochrome c) periplasmic | 4 H+ [cytosol] + Nitrate [cytosol] + 2 Ferrocytochrome C [cytosol] -> H2O [cytosol] + Nitrite [cytosol] + 2 H+ [periplasm] + 2 Ferricytochrome c [cytosol] | several | - | - | -
Nitric oxide dioxygenase | NADPH + 2 Nitric oxide + 2 O2 -> H+ + NADP+ + 2 Nitrate | cytosol | 1.14.12.17 | WP_044733417.1 | -
Nitric Oxide reductase (cytochrome b) periplasmic | Menaquinol 8 [cytosol] + 2 Nitric oxide [periplasm] -> Menaquinone 8 [cytosol] + H2O [periplasm] + Nitrous oxide [periplasm] | several | - | WP_044733752.1 | -
Tyramine:oxygen oxidoreductase(deaminating)(flavin-containing) (periplasm) | H2O + O2 + Tyramine -> 4-Hydroxyphenylacetaldehyde + Hydrogen peroxide + Ammonium | periplasm | 1.4.99.4 | - | -
Ureidoglycolate hydrolase | 2 H+ + H2O + (-)-Ureidoglycolate -> CO2 + Glyoxylate + 2 Ammonium | cytosol | 3.5.3.19 | WP_044735365.1 | -

Genes: WP_028781667.1, WP_044735271.1, WP_039034224.1, E1N14_RS10255, WP_025888064.1, WP_044735123.1, WP_037474093.1, WP_044735124.1, WP_044733417.1, WP_044733752.1, E1N14_RS20650, WP_028780006.1, WP_044733844.1, WP_044735454.1, WP_044735365.1